One subsystem of AGORA2 Anaerotruncus colihominis ERR1022453, a genome-scale metabolic model of Anaerotruncus colihominis ERR1022453, version 2.01: 14 reactions and 19 genes.

- S-Adenosyl-L-homocysteine + H2O <-> Adenine + S-Ribosyl-L-homocysteine in the cytosol. S-adenosylhomocysteine nucleosidase reversible (EC 3.2.2.9), encoded by ERR1022453.contigs.RAST.CDS.2100 and ERR1022453.contigs.RAST.CDS.2100.
- S-Ribosyl-L-homocysteine -> 4,5-dihydroxy-2,3-pentanedione + L-homocysteine in the cytosol. S-ribosylhomocysteine cleavage enzyme (EC 4.4.1.21), encoded by ERR1022453.contigs.RAST.CDS.1111.
- O-Acetyl-L-homoserine + Reduced thioredoxin + thiosulfate(2-) <-> Acetate + H+ + L-homocysteine + Sulfite + Oxidized thioredoxin in the cytosol. O-Acetyl-L-homoserine acetate-lyase (EC 2.5.1.49), encoded by ERR1022453.contigs.RAST.CDS.759 or ERR1022453.contigs.RAST.CDS.2827 or ERR1022453.contigs.RAST.CDS.78 or ERR1022453.contigs.RAST.CDS.1314.
- O-Acetyl-L-serine + Reduced thioredoxin + thiosulfate(2-) <-> Acetate + L-cysteine + H+ + Sulfite + Oxidized thioredoxin in the cytosol. cysteine synthase (Thiosulfate) (EC 2.5.1.47), encoded by ERR1022453.contigs.RAST.CDS.2825 or ERR1022453.contigs.RAST.CDS.3177.
- L-cysteine + H2O -> Hydrogen sulfide + Ammonium + Pyruvate in the cytosol. Cysteine Desulfhydrase (EC 4.4.1.1), encoded by ERR1022453.contigs.RAST.CDS.4201 or ERR1022453.contigs.RAST.CDS.2015.
- O-Acetyl-L-homoserine + Hydrogen sulfide -> Acetate + H+ + L-homocysteine in the cytosol. O-acetylhomoserine (thiol)-lyase (EC 2.5.1.49), encoded by ERR1022453.contigs.RAST.CDS.2827 or ERR1022453.contigs.RAST.CDS.78 or ERR1022453.contigs.RAST.CDS.1314 or ERR1022453.contigs.RAST.CDS.759.
- 5-Methyltetrahydrofolate + L-homocysteine <-> H+ + L-methionine + 5,6,7,8-Tetrahydrofolate in the cytosol. 5-MethyltetrahydrofolateL-homocysteine S-methyltransferase (EC 2.1.1.13), encoded by ERR1022453.contigs.RAST.CDS.3796 or ERR1022453.contigs.RAST.CDS.3051.
- ATP + H2O + L-methionine -> S-Adenosyl-L-methionine + phosphate + Diphosphate in the cytosol. Methionine Adenosyltransferase (EC 2.5.1.6), encoded by ERR1022453.contigs.RAST.CDS.3918.
- O-Acetyl-L-serine + Hydrogen sulfide -> Acetate + L-cysteine + H+ in the cytosol. cysteine synthase (EC 2.5.1.47), encoded by ERR1022453.contigs.RAST.CDS.3177 or ERR1022453.contigs.RAST.CDS.2825.
- Hydrogen sulfide + O-Succinyl-L-homoserine -> H+ + L-homocysteine + Succinate in the cytosol. O-succinylhomoserine lyase (H2S), irreversible (EC 4.2.99.9), encoded by ERR1022453.contigs.RAST.CDS.78 or ERR1022453.contigs.RAST.CDS.2827 or ERR1022453.contigs.RAST.CDS.1314 or ERR1022453.contigs.RAST.CDS.759.
- L-cystathionine + H2O -> L-homocysteine + Ammonium + Pyruvate in the cytosol. cystathionine b-lyase (EC 4.4.1.8), encoded by ERR1022453.contigs.RAST.CDS.4201 or ERR1022453.contigs.RAST.CDS.2015.
- L-homoserine + Succinyl-CoA -> CoA + O-Succinyl-L-homoserine in the cytosol. homoserine O-succinyltransferase (EC 2.3.1.46), encoded by ERR1022453.contigs.RAST.CDS.3744.
- Acetyl-CoA + L-serine -> O-Acetyl-L-serine + CoA in the cytosol. Serine acetyltransferase (EC 2.3.1.30), encoded by ERR1022453.contigs.RAST.CDS.3029 or ERR1022453.contigs.RAST.CDS.3198 or ERR1022453.contigs.RAST.CDS.4028.
- L-serine -> Ammonium + Pyruvate in the cytosol. L-Serine Ammonia-Lyase Ec:4.3.1.17, encoded by ERR1022453.contigs.RAST.CDS.3311 and ERR1022453.contigs.RAST.CDS.3310.

Genes: ERR1022453.contigs.RAST.CDS.2100, ERR1022453.contigs.RAST.CDS.2827, ERR1022453.contigs.RAST.CDS.78, ERR1022453.contigs.RAST.CDS.1314, ERR1022453.contigs.RAST.CDS.759, ERR1022453.contigs.RAST.CDS.4201, ERR1022453.contigs.RAST.CDS.2015, ERR1022453.contigs.RAST.CDS.3177, ERR1022453.contigs.RAST.CDS.2825, ERR1022453.contigs.RAST.CDS.3744, ERR1022453.contigs.RAST.CDS.3918, ERR1022453.contigs.RAST.CDS.3796, ERR1022453.contigs.RAST.CDS.3051, ERR1022453.contigs.RAST.CDS.1111, ERR1022453.contigs.RAST.CDS.3029, ERR1022453.contigs.RAST.CDS.3198, ERR1022453.contigs.RAST.CDS.4028, ERR1022453.contigs.RAST.CDS.3311, ERR1022453.contigs.RAST.CDS.3310

Subsystem: Methionine and cysteine metabolism